MapMan bin: Amino acid metabolism > degradation > branched-chain amino acid > branched-chain alpha-keto acid dehydrogenase complex > E1 2-oxoisovalerate dehydrogenase subcomplex
Species: Triticum aestivum
Database: MapMan bin assignment (PLAZA 5.0)
Identifier: 4.2.7.2.1
Parent bin: Amino acid metabolism > degradation > branched-chain amino acid > branched-chain alpha-keto acid dehydrogenase complex
Child terms with annotated genes: Amino acid metabolism > degradation > branched-chain amino acid > branched-chain alpha-keto acid dehydrogenase complex > E1 2-oxoisovalerate dehydrogenase subcomplex > subunit alpha (4); Amino acid metabolism > degradation > branched-chain amino acid > branched-chain alpha-keto acid dehydrogenase complex > E1 2-oxoisovalerate dehydrogenase subcomplex > subunit beta (3)

Amino acid metabolism > degradation > branched-chain amino acid > branched-chain alpha-keto acid dehydrogenase complex > E1 2-oxoisovalerate dehydrogenase subcomplex > subunit alpha (4):
LOC100682406, LOC123091068, LOC123102909, LOC123111084

Amino acid metabolism > degradation > branched-chain amino acid > branched-chain alpha-keto acid dehydrogenase complex > E1 2-oxoisovalerate dehydrogenase subcomplex > subunit beta (3):
LOC123131723, LOC123135573, LOC123143144
